EMBL GEMs Streptomyces turgidiscabies Car8: Inorganic Ion Transport and Metabolism
Organism: Streptomyces turgidiscabies Car8
32 reactions and 21 genes.
The model file names no subsystems; reactions are grouped by the subsystem or pathway that their identifiers have in BiGG, VMH, KEGG or MetaCyc, so a group may be only a fragment of its pathway.

1. Arsenate reductase (ASR), EC 1.20.4.1
   Arsenate + 2 Reduced glutathione → Arsenite + Oxidized glutathione + H2O  (cytosol)
   Genes: PV735_RS45785 [WP_044472365_1]

2. Chloride transport out via proton antiport (2:1) (periplasm) (CLt3_2pp)
   H+ [cytosol] + 2 Chloride [periplasm] → 2 Chloride [cytosol] + H+ [periplasm]

3. Cobalt (Co+2) ABC transporter (periplasm) (COBALT2abcpp)
   ATP [cytosol] + Co2+ [cytosol] + H2O [cytosol] → ADP [cytosol] + H+ [cytosol] + Phosphate [cytosol] + Co2+ [periplasm]
   Genes: WP_006379652.1

4. Cobalt (Co+2) transport out via proton antiport (periplasm) (COBALT2t3pp)
   Co2+ [cytosol] + H+ [periplasm] → H+ [cytosol] + Co2+ [periplasm]
   Genes: PV735_RS02005 [WP_006383714_1]

5. Cuprous Oxidase (Cu+1) (CU1Opp), EC 1.16.3
   4 Cu+ + 4 H+ + O2 → 4 Cu2+ + 2 H2O  (periplasm)
   Genes: WP_006378327.1

6. Glycosyl transferase (ENTERGLCT1)
   Enterochelin + UDPglucose → H+ + UDP + Enterobactin monoglycosylated  (cytosol)

7. Glycosyl transferase (ENTERGLCT2)
   UDPglucose + Enterobactin monoglycosylated → H+ + UDP + Salmochelin-S4  (cytosol)

8. FMNH2-dependent monooxygenase (FDMO), EC 1.14.14.5
   Reduced FMN + Isethionic acid + O2 → FMN + Glycolaldehyde + H+ + H2O + Sulfite  (cytosol)
   Genes: PV735_RS40995 [WP_006382457_1]

9. FMNH2-dependent monooxygenase (methanesulfonate) (FDMO2), EC 1.14.14.5
   Reduced FMN + Methanesulfonate + O2 → Formaldehyde + FMN + H+ + H2O + Sulfite  (cytosol)
   Genes: PV735_RS40995 [WP_006382457_1]

10. FMNH2-dependent monooxygenase (ethanesulfonate) (FDMO3)
   Ethanesulfonate + Reduced FMN + O2 → Acetaldehyde + FMN + H+ + H2O + Sulfite  (cytosol)
   Genes: PV735_RS40995 [WP_006382457_1]

11. FMNH2-dependent monooxygenase (butanesulfonate) (FDMO4), EC 1.14.14.5
   Butanesulfonate + Reduced FMN + O2 → Butanal + FMN + H+ + H2O + Sulfite  (cytosol)
   Genes: PV735_RS40995 [WP_006382457_1]

12. FMNH2-dependent monooxygenase (sulfoacetate) (FDMO6)
   Reduced FMN + O2 + Sulfoacetate → FMN + Glyoxylate + H+ + H2O + Sulfite  (cytosol)
   Genes: PV735_RS40995 [WP_006382457_1]

13. Iron (II) transport via ABC system (periplasm) (FE2abcpp)
   ATP [cytosol] + H2O [cytosol] + Fe2+ [periplasm] → ADP [cytosol] + Fe2+ [cytosol] + H+ [cytosol] + Phosphate [cytosol]
   Genes: PV735_RS18720 [WP_006374879_1] or hflX [WP_006379462_1]

14. Enterochelin transport (secretion periplasm) (FEENTERtex)
   Enterochelin [periplasm] + H+ [periplasm] → H+ [cytosol] + Enterochelin [extracellular space]
   Genes: pstS [WP_006374869_1]

15. Ferroxidase (FEROpp), EC 1.16.3.1
   4 Fe2+ + 4 H+ + O2 → 4 Fe3+ + 2 H2O  (periplasm)
   Genes: WP_006378327.1

16. Magnesium (Mg+2) ABC transporter (ubtake, periplasm) (MG2uabcpp), EC 3.6.3.2
   ATP [cytosol] + H2O [cytosol] + Magnesium [periplasm] → ADP [cytosol] + H+ [cytosol] + Magnesium [cytosol] + Phosphate [cytosol]
   Genes: mgtA [WP_006377383_1]

17. Manganese (Mn+2) transport out via proton antiport (periplasm) (MN2t3pp)
   Mn2+ [cytosol] + H+ [periplasm] → H+ [cytosol] + Mn2+ [periplasm]
   Genes: PV735_RS02005 [WP_006383714_1]

18. Molybdate transport via ABC system (periplasm) (MOBDabcpp), EC 3.6.3.29
   ATP [cytosol] + H2O [cytosol] + Molybdate [periplasm] → ADP [cytosol] + H+ [cytosol] + Molybdate [cytosol] + Phosphate [cytosol]

19. Sodium proton antiporter (H:NA is 2) (periplasm) (NAt3_2pp)
   Sodium [cytosol] + 2 H+ [periplasm] → 2 H+ [cytosol] + Sodium [periplasm]
   Genes: nhaA [WP_006382660_1]

20. Sodium transport out via proton antiport (cytoplasm to periplasm) (NAt3pp)
   Sodium [cytosol] + H+ [periplasm] → H+ [cytosol] + Sodium [periplasm]
   Genes: PV735_RS38270 [WP_006374361_1] or PV735_RS11740 [WP_006377142_1] or WP_006377866.1

21. Ammonia reversible transport (periplasm) (NH4tpp)
   Ammonium [periplasm] ⇌ Ammonium [cytosol]
   Genes: none (spontaneous)

22. O2 transport via diffusion (periplasm) (O2tpp)
   O2 [periplasm] ⇌ O2 [cytosol]
   Genes: none (spontaneous)

23. Phosphate reversible transport via symport (periplasm) (PIt2rpp)
   H+ [periplasm] + Phosphate [periplasm] ⇌ H+ [cytosol] + Phosphate [cytosol]
   Genes: PV735_RS09055 [WP_006373883_1]

24. Salmochelin S4 transport secretion periplasm (SALCHS4tex)
   H+ [periplasm] + Salmochelin-S4 [periplasm] → H+ [cytosol] + Salmochelin-S4 [extracellular space]

25. Sulfate transport in via proton symport (periplasm to cytoplasm) (SO4t2pp)
   H+ [periplasm] + Sulfate [periplasm] → H+ [cytosol] + Sulfate [cytosol]

26. Zinc (Zn+2) transport out via proton antiport (periplasm) (ZN2t3pp)
   Zinc [cytosol] + H+ [periplasm] → H+ [cytosol] + Zinc [periplasm]
   Genes: PV735_RS02005 [WP_006383714_1]

27. Cadmium (Cd+2) transport out via proton antiport (periplasm) (CD2t3pp)
   Cadmium [cytosol] + H+ [periplasm] → H+ [cytosol] + Cadmium [periplasm]
   Genes: PV735_RS02005 [WP_006383714_1]

28. Cadmium (+2) transport in via permease (no H+) (CD2tpp)
   Cadmium [periplasm] → Cadmium [cytosol]

29. Potassium transport in via proton symport (periplasm) (Kt2pp)
   H+ [periplasm] + Potassium [periplasm] → H+ [cytosol] + Potassium [cytosol]
   Genes: WP_006381373.1 or PV735_RS38315 [WP_006381696_1] or PV735_RS38310 [WP_044473588_1]

30. Potassium transport out via proton antiport (periplasm) (Kt3pp)
   Potassium [cytosol] + H+ [periplasm] → H+ [cytosol] + Potassium [periplasm]
   Genes: WP_006377866.1 or PV735_RS03260 [WP_006379389_1]

31. Nickle (Ni+2) transport out via proton antiport (periplasm) (NI2t3pp)
   Nickel [cytosol] + H+ [periplasm] → H+ [cytosol] + Nickel [periplasm]
   Genes: PV735_RS02005 [WP_006383714_1]

32. Nickel transport via ABC system (uptake, periplasm) (NI2uabcpp), EC 3.6.3.24
   ATP [cytosol] + H2O [cytosol] + Nickel [periplasm] → ADP [cytosol] + H+ [cytosol] + Nickel [cytosol] + Phosphate [cytosol]
   Genes: mgtA [WP_006377383_1] or (PV735_RS11915 [WP_006373587_1] and cbiQ [WP_006373609_1] and PV735_RS11925 [WP_044471444_1])

Genes: PV735_RS45785, PV735_RS02005, WP_006379652.1, WP_006378327.1, PV735_RS40995, PV735_RS18720, hflX, pstS, WP_006381373.1, PV735_RS38315, PV735_RS38310, WP_006377866.1, PV735_RS03260, mgtA, nhaA, PV735_RS38270, PV735_RS11740, PV735_RS11915, cbiQ, PV735_RS11925, PV735_RS09055